Organism: Companilactobacillus nantensis DSM 16982. Proteins placed by automatic annotation (unreviewed entries).

Sub-pathway: L-asparagine from L-aspartate (ammonia route)
Step 1 of 1: aspartate--ammonia ligase (EC 6.3.1.1). Genes: asnA (FD31_GL002278, A0A0R1WJ32)
  L-aspartate + NH4(+) + ATP = L-asparagine + AMP + diphosphate + H(+) [RHEA:11372]

Pathway: L-asparagine biosynthesis (amino-acid biosynthesis) in Companilactobacillus nantensis DSM 16982.
